Multi-process regulation > circadian clock system > evening element regulation > Evening Complex (EC)
Avicennia marina, MapMan bin assignment (PLAZA 5.0)

Identifier: 27.1.6.3
Parent bin: Multi-process regulation > circadian clock system > evening element regulation
Child terms with annotated genes: Multi-process regulation > circadian clock system > evening element regulation > Evening Complex (EC) > component LUX (1); Multi-process regulation > circadian clock system > evening element regulation > Evening Complex (EC) > component ELF3 (3); Multi-process regulation > circadian clock system > evening element regulation > Evening Complex (EC) > component ELF4 (6)

Multi-process regulation > circadian clock system > evening element regulation > Evening Complex (EC) > component LUX (1):
- MSTRG.21219

Multi-process regulation > circadian clock system > evening element regulation > Evening Complex (EC) > component ELF3 (3):
- MSTRG.9491
- MSTRG.1673
- MSTRG.25934

Multi-process regulation > circadian clock system > evening element regulation > Evening Complex (EC) > component ELF4 (6):
MSTRG.10522, MSTRG.22550, MSTRG.9516, MSTRG.10957, MSTRG.19472, MSTRG.8327
